Purine salvage in Pseudopedobacter saltans DSM 12145

Genome GCF_000190735.1 (Bacteroidota); 3 of 5 orthologous groups present.

- XapA, Purine nucleoside phosphorylase (COG0005; EC 2.4.2.1): PEDSA_RS06665 (WP_013632401.1, 271 aa)
- Apt, Adenine/guanine phosphoribosyltransferases (COG0503; EC 2.4.2.7): PEDSA_RS11385 (WP_013633310.1, 177 aa)
- HptA, Hypoxanthine-guanine phosphoribosyltransferase (COG0634; EC 2.4.2.8): PEDSA_RS15160 (WP_013634039.1, 178 aa)
Not found in this genome: DeoD (COG0813), Hpt1 (COG2236)
